Organism: Danio rerio

Receptors in cell-cell communication lists:
ace2: listed by ConnectomeDB2025; inferred from the human pair; PMID 39443717

Ligand: lsr